Organism: Brassica rapa

Inferred computationally, by protein orthology, from the curated rice pathway; names of forms and residue numbers follow that pathway's proteins.

Steps, following the curated links (steps without a link are placed after those that make their inputs):

Step 1: Conversion of arginine to ornithine
Reaction: H2O + L-Arg -> Urea + L-Orn
Location: mitochondrial matrix
Catalyst: A03p029700.1_BraROA, arginase activity (EC 3.5.3.1)
Where:
  L-Arg = L-argininium(1+)
  L-Orn = L-ornithinium(1+)
Leads to: step 2

Step 2: Conversion of ornithine to glutamate g-semialdehyde
Reaction: L-Orn + 2OG -> L-Glu5S + L-Glu
Location: mitochondrial matrix
Catalyst: A06p054860.1_BraROA, L-ornithine transaminase activity (EC 2.6.1.13)
Where:
  2OG = 2-oxoglutarate(2-)
  L-Glu5S = L-glutamic 5-semialdehyde zwitterion
  L-Glu = L-glutamate(1-)

Step 3: Conversion of P5C to L-Pro
Reaction: 1PYR-5COOH + NAD(P)H + H+ -> L-Pro + NAD(P)+
Location: cytosol
Catalyst: Homologues of P5C reductase, pyrroline-5-carboxylate reductase activity (EC 1.5.1.2)
Where:
  1PYR-5COOH = (S)-1-pyrroline-5-carboxylate
  L-Pro = L-proline zwitterion
  Homologues of P5C reductase = any of A03p007000.1_BraROA, A10p030700.1_BraROA

Step 4: Conversion of P5C to glutamate
Reaction: 1PYR-5COOH + NAD+ -> NADH + H+ + L-Glu
Location: mitochondrial matrix
Catalyst: A06p036280.1_BraROA, L-glutamate gamma-semialdehyde dehydrogenase (NAD+) activity (EC 1.2.1.88)

Genes (5): A03p007000.1_BraROA, A03p029700.1_BraROA, A06p036280.1_BraROA, A06p054860.1_BraROA, A10p030700.1_BraROA

These steps make up the pathway: Arginine degradation
Plant Reactome R-BRA-1119289; GO: obsolete L-arginine catabolic process to proline via ornithine (GO:0010121)

Part of: Amino acid biosynthesis